L-fucose degradation in Glaesserella australis

Class: Carbohydrate degradation. Proteins placed by automatic annotation (unreviewed entries).

Sub-pathway: L-lactaldehyde and glycerone phosphate from L-fucose
Step 1 of 3: L-fucose isomerase (EC 5.3.1.25). Genes: fucI (C5N92_10515, A0A328BUC6)
  L-fucose = L-fuculose [RHEA:17233]
Step 2 of 3: L-fuculokinase (EC 2.7.1.51). Genes: fucK (C5N92_10520, A0A328BWP1)
  L-fuculose + ATP = L-fuculose 1-phosphate + ADP + H(+) [RHEA:12376]
Step 3 of 3: L-fuculose-phosphate aldolase (EC 4.1.2.17). Genes: fucA (C5N92_10530, A0A328BUX0)
  L-fuculose 1-phosphate = (S)-lactaldehyde + dihydroxyacetone phosphate [RHEA:12933]
